Photosynthesis > photorespiration > glycolate oxidase
Lupinus albus, MapMan bin assignment (PLAZA 5.0)

Identifier: 1.3.2
Parent bin: Photosynthesis > photorespiration

Genes assigned to this bin (3):
- Lalb_Chr01g0016021
- Lalb_Chr12g0206911
- Lalb_Chr25g0285331
